Organism: Fragaria vesca. PlantSEED functional roles with their genes and reactions; genes were assigned by protein similarity to curated Arabidopsis enzymes.

Pyruvate kinase (EC 2.7.1.40)
  genes: mrna10742.1-v1.0-hybrid, mrna13140.1-v1.0-hybrid, mrna23562.1-v1.0-hybrid, mrna30100.1-v1.0-hybrid, mrna01796.1-v1.0-hybrid, mrna29044.1-v1.0-hybrid, mrna18540.1-v1.0-hybrid, mrna01584.1-v1.0-hybrid, mrna00768.1-v1.0-hybrid
  ATP + Pyruvate <=> ADP + Phosphoenolpyruvate + H+
Enolase (EC 4.2.1.11)
  genes: mrna07865.1-v1.0-hybrid, mrna13419.1-v1.0-hybrid, mrna30134.1-v1.0-hybrid, mrna26175.1-v1.0-hybrid
  2-Phospho-D-glycerate <=> H2O + Phosphoenolpyruvate
Protein CP12, regulation of Calvin cycle via association/dissociation of PRK/CP12/GAPDH complex
  genes: mrna29154.1-v1.0-hybrid, mrna02283.1-v1.0-hybrid
  NADP + Phosphate + Glyceraldehyde3-phosphate <=> NADPH + H+ + 1,3-Bisphospho-D-glycerate
  ATP + D-Ribulose5-phosphate <=> ADP + H+ + D-Ribulose 1,5-bisphosphate
2,3-bisphosphoglycerate-dependent phosphoglycerate mutase (EC 5.4.2.11)
  genes: mrna16364.1-v1.0-hybrid, mrna22089.1-v1.0-hybrid
  2-Phospho-D-glycerate <=> 3-Phosphoglycerate
2,3-bisphosphoglycerate-independent phosphoglycerate mutase (EC 5.4.2.12)
  genes: mrna03804.1-v1.0-hybrid, mrna16081.1-v1.0-hybrid, mrna13620.1-v1.0-hybrid
  2-Phospho-D-glycerate <=> 3-Phosphoglycerate
Ribulose bisphosphate carboxylase small chain (EC 4.1.1.39)
  genes: mrna17686.1-v1.0-hybrid, mrna03736.1-v1.0-hybrid, mrna16933.1-v1.0-hybrid
  O2 + D-Ribulose 1,5-bisphosphate => 2 H+ + 3-Phosphoglycerate + 2-Phosphoglycolate
  H2O + CO2 + D-Ribulose 1,5-bisphosphate <=> 2 H+ + 2 3-Phosphoglycerate
Transketolase (EC 2.2.1.1)
  genes: mrna03904.1-v1.0-hybrid
  Glyceraldehyde3-phosphate + beta-D-Fructose 6-phosphate <=> D-Xylulose5-phosphate + D-Erythrose4-phosphate
  Glyceraldehyde3-phosphate + Sedoheptulose7-phosphate <=> ribose-5-phosphate + D-Xylulose5-phosphate
Ribose 5-phosphate isomerase A (EC 5.3.1.6)
  genes: mrna16258.1-v1.0-hybrid, mrna16545.1-v1.0-hybrid
  ribose-5-phosphate <=> D-Ribulose5-phosphate
Phosphoribulokinase (EC 2.7.1.19)
  genes: mrna13677.1-v1.0-hybrid
  ATP + D-Ribulose5-phosphate <=> ADP + H+ + D-Ribulose 1,5-bisphosphate
Transaldolase (EC 2.2.1.2)
  genes: mrna32246.1-v1.0-hybrid
  Glyceraldehyde3-phosphate + Sedoheptulose7-phosphate <=> D-Erythrose4-phosphate + beta-D-Fructose 6-phosphate
Ribulose-phosphate 3-epimerase (EC 5.1.3.1)
  genes: mrna25907.1-v1.0-hybrid, mrna26048.1-v1.0-hybrid
  D-Ribulose5-phosphate <=> D-Xylulose5-phosphate

PlantSEED subsystem: Rubisco shunt.
Class: Central Carbon
MetaCyc pathways covered: Rubisco shunt